# Cell cycle organisation > mitosis and meiosis > chromatin condensation > condensin II complex > component CAP-G2

Organism: Setaria viridis
Source: MapMan bin assignment (PLAZA 5.0)

Genes assigned to this bin (1):
- LOC117838748 (uncharacterized LOC117838748)

Identifier: 13.3.1.3.2
Parent bin: Cell cycle organisation > mitosis and meiosis > chromatin condensation > condensin II complex
